A KEGG organism pathway
Organism: Flavobacterium sangjuense (Prokaryotes > Bacteria > Bacteroidota > Flavobacterium)
Genes are placed on KEGG's reference pathway by orthology. The organism may not use every step.

## Reactions
- L-Alanine <=> D-Alanine (R00401, EC 5.1.1.1). Catalysed by Alr-MurF fusion protein: GS03_00422.
- D-Alanine => D-Alanyl-D-alanine. ATP + 2 D-Alanine <=> ADP + Orthophosphate + D-Alanyl-D-alanine (R01150, EC 6.3.2.4). Catalysed by D-alanine-D-alanine ligase: ddlB (GS03_01995).
- D-Glutamate => UDP-N-acetylmuramoyl-L-alanyl-D-glutamate. ATP + UDP-N-acetylmuramoyl-L-alanine + D-Glutamate <=> ADP + Orthophosphate + UDP-N-acetylmuramoyl-L-alanyl-D-glutamate (R02783, EC 6.3.2.9). Catalysed by UDP-N-acetylmuramoylalanine--D-glutamate ligase: murD (GS03_00203).
- N-Acetyl-D-glutamate <=> N-Acetyl-L-glutamate (R13097, EC 5.1.1.25). Catalysed by L-Ala-D/L-Glu epimerase / N-acetyl-D-glutamate racemase: GS03_02096.
- L-Glutamate <=> D-Glutamate (R00260, EC 5.1.1.3). Catalysed by glutamate racemase: murI (GS03_00281).
- LL-2,6-Diaminoheptanedioate <=> meso-2,6-Diaminoheptanedioate (R02735, EC 5.1.1.7). Catalysed by diaminopimelate epimerase: dapF (GS03_00041).
- meso-2,6-Diaminoheptanedioate => L-Lysine. meso-2,6-Diaminoheptanedioate <=> L-Lysine + CO2 (R00451, EC 4.1.1.20). Catalysed by diaminopimelate decarboxylase: lysA_1 (GS03_01242), lysA_2 (GS03_02437).

The pathway described above: D-Amino acid metabolism - Flavobacterium sangjuense
KEGG pathway fsn00470
Class: Metabolism > Metabolism of other amino acids
